A KEGG organism pathway
Organism: Cebidichthys violaceus (monkeyface prickleback) (Eukaryotes > Animals > Fishes > other Teleostei)
Projected from a reference pathway through KEGG orthologs, so not all of it need apply to this organism.

[Genes]
  cftr (137877031): (RefSeq) cystic fibrosis transmembrane conductance regulator isoform X1 [K05031; EC 5.6.1.6]
  abcc8 (137880907): ATP-binding cassette subfamily C (CFTR/MRP) member 8 [K05032]
  137885336: phospholipid-transporting ATPase ABCA1-like isoform X1 [K05641]
  abca2 (137890146): ATP-binding cassette, subfamily A (ABC1), member 2 [K05642]
  abca3b (137878665): ATP-binding cassette, subfamily A (ABC1), member 3 [K05643]
  137888043: ATP-binding cassette, subfamily A (ABC1), member 3 [K05643]
  abca4a (137871946): ATP-binding cassette, subfamily A (ABC1), member 4 [K05644]
  137892758: ATP-binding cassette, subfamily A (ABC1), member 4 [K05644]
  abca12 (137889947): ATP-binding cassette, subfamily A (ABC1), member 12 [K05646]
  abca5 (137886665): ATP-binding cassette, subfamily A (ABC1), member 5 [K05648]
  tap1 (137866353): (RefSeq) antigen peptide transporter 1 [K05653; EC 7.4.2.14]
  tap2a (137872556): (RefSeq) LOW QUALITY PROTEIN: antigen peptide transporter 2a [K05654; EC 7.4.2.14]
  tap2t (137891954): (RefSeq) antigen peptide transporter 2 isoform X1 [K05654; EC 7.4.2.14]
  abcb8 (137866024): ATP-binding cassette, subfamily B (MDR/TAP), member 8 [K05655]
  abcb10 (137887653): ATP-binding cassette, subfamily B (MDR/TAP), member 10 [K05657]
  abcb4 (137891258): (RefSeq) ATP-dependent translocase ABCB1 [K05658; EC 7.6.2.2]
  abcb6a (137879122): ATP-binding cassette, subfamily B (MDR/TAP), member 6 [K05661]
  abcb7 (137875379): ATP-binding cassette, subfamily B (MDR/TAP), member 7 [K05662]
  137878873: ATP-binding cassette, subfamily B (MDR/TAP), member 11 [K05664]
  abcb11a (137890799): ATP-binding cassette, subfamily B (MDR/TAP), member 11 [K05664]
  abcc1 (137882457): (RefSeq) multidrug resistance-associated protein 1 [K05665; EC 7.6.2.3]
  abcc6a (137886608): (RefSeq) multidrug resistance-associated protein 1 [K05665; EC 7.6.2.3]
  137887075: multidrug resistance-associated protein 1-like [K05665; EC 7.6.2.3]
  abcc2 (137881022): ATP-binding cassette, subfamily C (CFTR/MRP), member 2 [K05666]
  wu:fb13g09 (137875684): ATP-binding cassette, subfamily C (CFTR/MRP), member 5 [K05668]
  abcc12 (137887383): ATP-binding cassette, subfamily C (CFTR/MRP), member 12 [K05672]
  137887733: ATP-binding cassette, subfamily C (CFTR/MRP), member 12 [K05672]
  137878876: ATP-binding cassette sub-family C member 4-like isoform X1 [K05673]
  abcc10 (137885296): ATP-binding cassette, subfamily C (CFTR/MRP), member 10 [K05674]
  abcd1 (137888716): (RefSeq) ATP-binding cassette sub-family D member 1 [K05675; EC 7.6.2.4]
  137877176: ATP-binding cassette sub-family D member 2-like [K05676; EC 7.6.2.4]
  abcd3a (137871712): (RefSeq) ATP-binding cassette sub-family D member 3a isoform X1 [K05677; EC 7.6.2.4]
  abcd4 (137882272): (RefSeq) lysosomal cobalamin transporter ABCD4 isoform X1 [K05678; EC 7.6.2.8]
  abcg1 (137870047): ATP-binding cassette, subfamily G (WHITE), member 1 [K05679]
  137868836: ATP-binding cassette, subfamily G (WHITE), member 4 [K05680]
  abcg4a (137876557): ATP-binding cassette, subfamily G (WHITE), member 4 [K05680]
  137874474: ATP-binding cassette, subfamily G (WHITE), member 2 [K05681]
  abcg2d (137885025): ATP-binding cassette, subfamily G (WHITE), member 2 [K05681]
  abcg2b (137892382): ATP-binding cassette, subfamily G (WHITE), member 2 [K05681]
  abcg5 (137888438): ATP-binding cassette, subfamily G (WHITE), member 5 (sterolin 1) [K05683]
  abcg8 (137888437): ATP-binding cassette, subfamily G (WHITE), member 8 (sterolin 2) [K05684]

The pathway described above: ABC transporters - Cebidichthys violaceus (monkeyface prickleback)
KEGG pathway cve02010
Class: Environmental Information Processing > Membrane transport
